One subsystem of Chlorella Ohadii GEM (fayazsoleymani/c_ohadii_GEM), a genome-scale metabolic model of Chlorella ohadii: 4 reactions and 5 genes.
The model file names no subsystems; reactions are grouped by the subsystem or pathway that their identifiers have in BiGG, VMH, KEGG or MetaCyc, so a group may be only a fragment of its pathway.

reaction | equation | compartment | EC | gene rule | PMID
spectinabilin polyketide synthase | 4-nitrobenzoyl-CoA + malonyl-CoA + 6 NADPH + 13 H+ + 6 (S)-methylmalonyl-CoA => 7 CO2 + 8 CoA + demethyldeoxyspectinabilin + 6 NADP+ + 5 H2O | cytoplasm | 2.3.1.290 | KAI7835373.1 | -
stearoyl-[acp] reductase;steroyl-[acp] reductase | Octadec-2-enoyl-ACPs [chloroplast] + H+ [chloroplast] + NADH [chloroplast] + 2.22571e-05 prot_KAI7838691.1 [0] => Stearoyl-ACPs [chloroplast] + NAD+ [chloroplast] | several | 1.3.1.9 | KAI7843055.1 | -
diphthine synthase | 2-3-CARBOXY-3-AMINOPROPYL-L-HISTIDINE [cytoplasm] + 4 S-adenosyl-L-methionine [cytoplasm] + 3.03274e-05 prot_KAI7836301.1 [0] => 4 S-adenosyl-L-homocysteine [cytoplasm] + Diphthine-methyl-ester-EF2 [cytoplasm] + 3 H+ [cytoplasm] | several | 2.1.1.314 | KAI7835729.1 | -
3-deoxy-manno-octulosonate cytidylyltransferase;CMP-3-deoxy-D-manno-2-octulosonate synthetase | 3-deoxy-alpha-D-manno-2-octulosonate [cytoplasm] + CTP [cytoplasm] => pmet_CPM-KDOSYNTH-RXN [0] | several | 2.7.7.38 | KAI7836522.1 or KAI7836523.1 | -

Genes: KAI7835373.1, KAI7843055.1, KAI7835729.1, KAI7836522.1, KAI7836523.1

Subsystem: diphthamide biosynthesis II (eukaryotes)